Organism: Manihot esculenta
Source: MapMan bin assignment (MapMan store resource 540)

Genes assigned to this bin (10):
- LOC110616710 (copper-transporting ATPase PAA1, chloroplastic)
- manes.s011100
- LOC110608697 (probable copper-transporting ATPase HMA5)
- LOC110603678 (copper-transporting ATPase RAN1)
- LOC110610472 (copper-transporting ATPase RAN1)
- manes.03g053400
- LOC110630133 (probable cadmium/zinc-transporting ATPase HMA1, chloroplastic)
- LOC110628469 (probable cadmium/zinc-transporting ATPase HMA1, chloroplastic)
- LOC110627726 (probable copper-transporting ATPase HMA5)
- LOC110600423 (copper-transporting ATPase HMA4)

MapMan bin: Solute transport > primary active transport > P-type ATPase superfamily > P1 family > P1B-type heavy metal cation-transporting ATPase (HMA)
Identifier: 24.1.2.1.1
Parent bin: Solute transport > primary active transport > P-type ATPase superfamily > P1 family
